7-cyano-7-deazaguanine biosynthesis in Paracoccus denitrificans PD1222

Class: Purine metabolism. Proteins placed by automatic annotation (unreviewed entries).

Member: 6-carboxytetrahydropterin synthase (EC 4.1.2.50). Genes: Pden_4184 (A1B9Q4)
  7,8-dihydroneopterin 3'-triphosphate + H2O = 6-carboxy-5,6,7,8-tetrahydropterin + triphosphate + acetaldehyde + 2 H(+) [RHEA:27966]
Member: 7-carboxy-7-deazaguanine synthase (EC 4.3.99.3). Genes: queE (Pden_4183, A1B9Q3)
  6-carboxy-5,6,7,8-tetrahydropterin + H(+) = 7-carboxy-7-carbaguanine + NH4(+) [RHEA:27974]
